Pentose and glucuronate interconversions - Bifidobacterium coryneforme
KEGG pathway bcor00040
Organism: Bifidobacterium coryneforme (Prokaryotes > Bacteria > Actinomycetota > Bifidobacterium)
Derived from the reference map by orthology, which does not show that the pathway is active here.
Class: Metabolism > Carbohydrate metabolism

## Glucuronate degradation, glucuronate => pyruvate + glyceraldehyde-3P (module M00061, complete in this genome)
1) D-Glucuronate <=> D-Fructuronate (R01482, EC 5.3.1.12). Catalysed by glucuronate isomerase: BCOR_1185.
2) D-Fructuronate <=> D-Mannonate. D-Mannonate + NAD+ <=> D-Fructuronate + NADH + H+ (R02454, EC 1.1.1.57). Catalysed by fructuronate reductase: BCOR_1187.
3) D-Mannonate <=> 2-Dehydro-3-deoxy-D-gluconate. D-Mannonate <=> 2-Dehydro-3-deoxy-D-gluconate + H2O (R05606, EC 4.2.1.8). Catalysed by mannonate dehydratase: BCOR_1188.
4) 2-Dehydro-3-deoxy-D-gluconate <=> 2-Dehydro-3-deoxy-6-phospho-D-gluconate. ATP + 2-Dehydro-3-deoxy-D-gluconate <=> ADP + 2-Dehydro-3-deoxy-6-phospho-D-gluconate (R01541, EC 2.7.1.45). Catalysed by 2-dehydro-3-deoxygluconokinase: BCOR_1190, BCOR_1323.
5) 2-Dehydro-3-deoxy-6-phospho-D-gluconate <=> Pyruvate + D-Glyceraldehyde 3-phosphate. 2-Dehydro-3-deoxy-6-phospho-D-gluconate <=> D-Glyceraldehyde 3-phosphate + Pyruvate (R05605, EC 4.1.2.14). Catalysed by 2-dehydro-3-deoxyphosphogluconate aldolase / (4S)-4-hydroxy-2-oxoglutarate aldolase: BCOR_1189.

## Further reactions
  D-Xylulose <=> D-Xylulose 5-phosphate. ATP + D-Xylulose <=> ADP + D-Xylulose 5-phosphate (R01639, EC 2.7.1.17). Catalysed by xylulokinase: BCOR_0470.
  D-Glucose 1-phosphate => UDP-glucose. UTP + D-Glucose 1-phosphate <=> Diphosphate + UDP-glucose (R00289, EC 2.7.7.9). Catalysed by UTP--glucose-1-phosphate uridylyltransferase: BCOR_0644.
  D-Galacturonate <=> D-Tagaturonate (R01983, EC 5.3.1.12). Catalysed by glucuronate isomerase: BCOR_1185.
  3-Dehydro-L-gulonate 6-phosphate => L-Xylulose 5-phosphate. 3-Dehydro-L-gulonate 6-phosphate + H+ <=> L-Xylulose 5-phosphate + CO2 (R07125, EC 4.1.1.85). Catalysed by 3-dehydro-L-gulonate-6-phosphate decarboxylase: BCOR_1324.
  D-Xylose <=> D-Xylulose (R01432, EC 5.3.1.5). Catalysed by xylose isomerase: BCOR_0469.
  D-Ribulose 5-phosphate <=> D-Xylulose 5-phosphate (R01529, EC 5.1.3.1). Catalysed by ribulose-phosphate 3-epimerase: BCOR_0629.
  L-Arabinose <=> L-Ribulose (R01761, EC 5.3.1.4). Catalysed by L-arabinose isomerase: BCOR_0305.
  L-Ribulose 5-phosphate <=> L-Xylulose 5-phosphate (R03244, EC 5.1.3.22). Catalysed by L-ribulose-5-phosphate 3-epimerase: BCOR_0375.
  L-Ribulose 5-phosphate <=> D-Xylulose 5-phosphate (R05850, EC 5.1.3.4). Catalysed by L-ribulose-5-phosphate 4-epimerase: BCOR_0374, BCOR_0377.

## Modules complete in this genome
  Glucuronate degradation, glucuronate => pyruvate + glyceraldehyde-3P (M00061)
